# Vesicle trafficking > post-Golgi trafficking > vesicle tethering > TRAPP-III-complex-specific components > component TRAPPC8/TRS85

Organism: Quercus lobata
Source: MapMan bin assignment (PLAZA 5.0)

Genes assigned to this bin (1):
- LOC115952720 (Tetratricopeptide repeat (TPR)-like superfamily protein)

Identifier: 22.3.4.7.1
Parent bin: Vesicle trafficking > post-Golgi trafficking > vesicle tethering > TRAPP-III-complex-specific components
